Organism: Nocardioides marinus. Proteins placed by automatic annotation (unreviewed entries).

Sub-pathway: phenylpyruvate from prephenate
Step 1 of 1: prephenate dehydratase (EC 4.2.1.51). Genes: BKA05_003655 (A0A7Y9YKR1)
  prephenate + H(+) = 3-phenylpyruvate + CO2 + H2O [RHEA:21648]

Pathway: L-phenylalanine biosynthesis (amino-acid biosynthesis) in Nocardioides marinus.
